NAD(+) biosynthesis in Methanospirillum stamsii

Class: Cofactor biosynthesis. Proteins placed by automatic annotation (unreviewed entries).

Sub-pathway: NAD(+) from deamido-NAD(+) (ammonia route)
Step 1 of 1: NAD(+) synthase (EC 6.3.1.5). Genes: nadE (DLD82_04460, A0A2V2N9Y2)
  deamido-NAD(+) + NH4(+) + ATP = AMP + diphosphate + NAD(+) + H(+) [RHEA:21188]

Sub-pathway: NAD(+) from nicotinamide D-ribonucleotide
Step 1 of 1: nicotinamide-nucleotide adenylyltransferase (EC 2.7.7.1). Genes: DLD82_03255 (A0A2V2NAI8)
  beta-nicotinamide D-ribonucleotide + ATP + H(+) = diphosphate + NAD(+) [RHEA:21360]

Sub-pathway: iminoaspartate from L-aspartate (dehydrogenase route)
Step 1 of 1: aspartate dehydrogenase (EC 1.4.1.21). Genes: nadX (DLD82_09885, A0A2V2NB18)
  L-aspartate + NADP(+) + H2O = oxaloacetate + NH4(+) + NADPH + H(+) [RHEA:11784]
  L-aspartate + NAD(+) + H2O = oxaloacetate + NH4(+) + NADH + H(+) [RHEA:11788]

Sub-pathway: nicotinate D-ribonucleotide from nicotinate
Step 1 of 1: nicotinate phosphoribosyltransferase (EC 6.3.4.21). Genes: DLD82_04430 (A0A2V2N6C4)
  5-phospho-alpha-D-ribose 1-diphosphate + nicotinate + ATP + H2O = nicotinate beta-D-ribonucleotide + ADP + phosphate + diphosphate [RHEA:36163]

Sub-pathway: nicotinate D-ribonucleotide from quinolinate
Step 1 of 1: nicotinate-nucleotide diphosphorylase (carboxylating) (EC 2.4.2.19). Genes: modD (DLD82_15760, A0A2V2MQK2), DLD82_09875 (A0A2V2N4T8)
  nicotinate beta-D-ribonucleotide + CO2 + diphosphate = quinolinate + 5-phospho-alpha-D-ribose 1-diphosphate + 2 H(+) [RHEA:12733]

Not placed at a step:
Other members. Genes: DLD82_09880 (A0A2V2N733)
